A KEGG organism pathway
Organism: Apis laboriosa (Himalayan honeybee) (Eukaryotes > Animals > Insects > Hymenoptera)
Derived from the reference map by orthology, which does not show that the pathway is active here.

## Reactions
- Morphine (BAN) => Morphine-3-glucuronide. Morphine + UDP-glucuronate <=> Morphine-3-glucuronide + UDP (R08262, EC 2.4.1.17). Catalysed by glucuronosyltransferase: 122715970, 122716461, 122716484, 122716781, 122710818, 122720016, 122721137, 122721150, 122719709.
- Morphine (BAN) => Morphine-6-glucuronide. Morphine + UDP-glucuronate <=> Morphine-6-glucuronide + UDP (R08263, EC 2.4.1.17). Catalysed by glucuronosyltransferase: 122715970, 122716461, 122716484, 122716781, 122710818, 122720016, 122721137, 122721150, 122719709.
- Codeine (USP) => Codeine-6-glucuronide. UDP-glucuronate + Codeine <=> UDP + Codeine-6-glucuronide (R08261, EC 2.4.1.17). Catalysed by glucuronosyltransferase: 122715970, 122716461, 122716484, 122716781, 122710818, 122720016, 122721137, 122721150, 122719709.
- Aldophosphamide => 4-Glutathionyl cyclophosphamide. Aldophosphamide + Glutathione <=> 4-Glutathionyl cyclophosphamide + H2O (R08280, EC 2.5.1.18). Catalysed by glutathione S-transferase: 122715950, gfzf (122712459), 122718979, 122720119, 122714585, 122719687; prostaglandin-H2 D-isomerase / glutathione transferase: GstS4 (122712562), 122720326, GstS1 (122720321).
- Aldophosphamide => Alcophosphamide. Aldophosphamide + NADH + H+ <=> Alcophosphamide + NAD+ (R08281, EC 1.1.1.1). Catalysed by S-(hydroxymethyl)glutathione dehydrogenase / alcohol dehydrogenase: Fdh (122710876).
- Aldophosphamide => Carboxyphosphamide. Aldophosphamide + NAD+ + H2O <=> Carboxyphosphamide + NADH + H+ (R08282, EC 1.2.1.5). Catalysed by aldehyde dehydrogenase (NAD(P)+): Aldh-III (122713451).
- Aldophosphamide => Carboxyphosphamide. Aldophosphamide + NADP+ + H2O <=> Carboxyphosphamide + NADPH + H+ (R08283, EC 1.2.1.5). Catalysed by aldehyde dehydrogenase (NAD(P)+): Aldh-III.
- 2-Phenyl-1,3-propanediol monocarbamate => 3-Carbamoyl-2-phenylpropionaldehyde. 2-Phenyl-1,3-propanediol monocarbamate + NAD+ <=> 3-Carbamoyl-2-phenylpropionaldehyde + NADH + H+ (R08306, EC 1.1.1.1). Catalysed by S-(hydroxymethyl)glutathione dehydrogenase / alcohol dehydrogenase: Fdh.
- 3-Carbamoyl-2-phenylpropionaldehyde => 3-Carbamoyl-2-phenylpropionic acid. 3-Carbamoyl-2-phenylpropionaldehyde + NAD+ + H2O <=> 3-Carbamoyl-2-phenylpropionic acid + NADH + H+ (R08307, EC 1.2.1.5). Catalysed by aldehyde dehydrogenase (NAD(P)+): Aldh-III.
- 4-Hydroxy-5-phenyltetrahydro-1,3-oxazin-2-one => 5-Phenyl-1,3-oxazinane-2,4-dione. 4-Hydroxy-5-phenyltetrahydro-1,3-oxazin-2-one + NAD+ <=> 5-Phenyl-1,3-oxazinane-2,4-dione + NADH + H+ (R08310, EC 1.1.1.1). Catalysed by S-(hydroxymethyl)glutathione dehydrogenase / alcohol dehydrogenase: Fdh.
- Didemethylcitalopram => Citalopram aldehyde. Didemethylcitalopram + H2O + Oxygen <=> Citalopram aldehyde + Ammonia + Hydrogen peroxide (R08348, EC 1.4.3.4). Catalysed by monoamine oxidase: 122713142.
- Demethylcitalopram => Citalopram aldehyde. Demethylcitalopram + Oxygen + H2O <=> Citalopram aldehyde + Methylamine + Hydrogen peroxide (R08347, EC 1.4.3.4). Catalysed by monoamine oxidase: 122713142.
- Citalopram (USP/INN) => Citalopram aldehyde. Citalopram + Oxygen + H2O <=> Citalopram aldehyde + Dimethylamine + Hydrogen peroxide (R08346, EC 1.4.3.4). Catalysed by monoamine oxidase: 122713142.

This pathway is Drug metabolism - cytochrome P450 - Apis laboriosa (Himalayan honeybee).
KEGG pathway alab00982
Class: Metabolism > Xenobiotics biodegradation and metabolism
